Glycolysis in Lysinibacillus composti

Class: Carbohydrate degradation. Proteins placed by automatic annotation (unreviewed entries).

Sub-pathway: D-glyceraldehyde 3-phosphate and glycerone phosphate from D-glucose
Step 2 of 4: glucose-6-phosphate isomerase (EC 5.3.1.9). Genes: pgi (EBB45_14710, A0A3N9UBR7), pgi (EBB45_05000, A0A3N9UHB0)
  alpha-D-glucose 6-phosphate = beta-D-fructose 6-phosphate [RHEA:11816]
Step 3 of 4: 6-phosphofructokinase (EC 2.7.1.11). Genes: pfkA (EBB45_03020, A0A3N9UMR3)
  beta-D-fructose 6-phosphate + ATP = beta-D-fructose 1,6-bisphosphate + ADP + H(+) [RHEA:16109]

Sub-pathway: D-glyceraldehyde 3-phosphate from glycerone phosphate
Step 1 of 1: triose-phosphate isomerase (EC 5.3.1.1). Genes: tpiA (EBB45_10010, A0A3N9UPW5), tpiA (EBB45_04370, A0A3N9UVD2)
  D-glyceraldehyde 3-phosphate = dihydroxyacetone phosphate [RHEA:18585]

Sub-pathway: pyruvate from D-glyceraldehyde 3-phosphate
Step 2 of 5: phosphoglycerate kinase (EC 2.7.2.3). Genes: pgk (EBB45_10015, A0A3N9UE09)
  (2R)-3-phosphoglycerate + ATP = (2R)-3-phospho-glyceroyl phosphate + ADP [RHEA:14801]
Step 3 of 5: phosphoglycerate mutase (2,3-diphosphoglycerate-dependent) (EC 5.4.2.11); phosphoglycerate mutase (2,3-diphosphoglycerate-independent) (EC 5.4.2.12). Genes: gpmI (EBB45_10005, A0A3N9UEC8)
  (2R)-2-phosphoglycerate = (2R)-3-phosphoglycerate [RHEA:15901]
Step 4 of 5: phosphopyruvate hydratase (EC 4.2.1.11). Genes: eno (EBB45_10000, A0A3N9UE75)
  (2R)-2-phosphoglycerate = phosphoenolpyruvate + H2O [RHEA:10164]
Step 5 of 5: pyruvate kinase (EC 2.7.1.40). Genes: pyk (EBB45_03015, A0A3N9UKT1)
  pyruvate + ATP = phosphoenolpyruvate + ADP + H(+) [RHEA:18157]
